Fatty acid synthesis in Hyunsoonleella jejuensis DSM 21035
Subsystem of EMBL GEMs Hyunsoonleella jejuensis DSM 21035, a genome-scale metabolic model of Hyunsoonleella jejuensis DSM 21035. It holds 3 reactions and 2 genes.
The model file names no subsystems; reactions are grouped by the subsystem or pathway that their identifiers have in BiGG, VMH, KEGG or MetaCyc, so a group may be only a fragment of its pathway.

1. B-ketoacyl synthetase (octadecanoate) (KAS13), EC 2.3.1.41
   Acetyl-CoA + 23 H+ + 8 Malonyl-CoA + 16 NADPH -> 8 CO2 + 9 CoA + 7 H2O + 16 NADP+ + Octadecanoate (n-C18:0)  (cytosol)
   Genes: WP_092575070.1 and WP_092579306.1

2. B-ketoacyl synthetase (n-C18:1) (KAS17)
   Acetyl-CoA + 22 H+ + 8 Malonyl-CoA + 15 NADPH -> 8 CO2 + 9 CoA + 7 H2O + 15 NADP+ + Octadecenoate (n-C18:1)  (cytosol)
   Genes: WP_092575070.1 and WP_092579306.1

3. B-ketoacyl synthetase (n-C16:1) (KAS7)
   Acetyl-CoA + 19 H+ + 7 Malonyl-CoA + 13 NADPH -> 7 CO2 + 8 CoA + 6 H2O + Hexadecenoate (n-C16:1) + 13 NADP+  (cytosol)
   Genes: WP_092575070.1 and WP_092579306.1

Genes: WP_092575070.1, WP_092579306.1